D-ribose degradation in Desmospora activa DSM 45169

Class: Carbohydrate metabolism. Proteins placed by automatic annotation (unreviewed entries).

Sub-pathway: D-ribose 5-phosphate from beta-D-ribopyranose
Step 2 of 2: ribokinase (EC 2.7.1.15). Genes: rbsK (C8J48_1944, A0A2T4ZBU1)
  D-ribose + ATP = D-ribose 5-phosphate + ADP + H(+) [RHEA:13697]

Not placed at a step:
Member: deoxyribokinase (EC 2.7.1.229); tagatose-6-phosphate kinase (EC 2.7.1.144). Genes: deoK (C8J48_2438, A0A2T4ZD47)
  2-deoxy-D-ribose + ATP = 2-deoxy-D-ribose 5-phosphate + ADP + H(+) [RHEA:30871]
  D-tagatofuranose 6-phosphate + ATP = D-tagatofuranose 1,6-bisphosphate + ADP + H(+) [RHEA:12420]
